Fatty acid biosynthesis in Mycolicibacterium holsaticum

Class: Lipid metabolism. Proteins placed by automatic annotation (unreviewed entries).

Other members. Genes: acpP (BHQ17_09200, A0A1E3RX26), BHQ17_06940 (A0A1E3RYS6)
